Degradation of flavonoids - Halobacterium hubeiense
KEGG pathway hhb00946
Organism: Halobacterium hubeiense (Prokaryotes > Archaea > Methanobacteriota > Halobacterium)
Genes are placed on KEGG's reference pathway by orthology. The organism may not use every step.
Class: Metabolism > Biosynthesis of other secondary metabolites

## Reactions
Daidzin => Daidzein. Daidzin + H2O <=> Daidzein + beta-D-Glucose (R13051, EC 3.2.1.21). Catalysed by beta-glucosidase: Hhub_1804, Hhub_2373.
Genistin => Genistein. Genistin + H2O <=> Genistein + beta-D-Glucose (R13052, EC 3.2.1.21). Catalysed by beta-glucosidase: Hhub_1804, Hhub_2373.
Isoquercitrin => Quercetin. Isoquercitrin + H2O <=> Quercetin + beta-D-Glucose (R13065, EC 3.2.1.21). Catalysed by beta-glucosidase: Hhub_1804, Hhub_2373.
Naringenin 7-O-beta-D-glucoside => Naringenin. Naringenin 7-O-beta-D-glucoside + H2O <=> Naringenin + beta-D-Glucose (R13081, EC 3.2.1.21). Catalysed by beta-glucosidase: Hhub_1804, Hhub_2373.
